# RNA processing > RNA splicing > spliceosome-associated non-snRNP MOS4-associated complex (MAC) > core components

Organism: Chondrus crispus
Source: MapMan bin assignment (Mercator4 X4, Ensembl Plants 39)

RNA processing > RNA splicing > spliceosome-associated non-snRNP MOS4-associated complex (MAC) > core components > CDC5/MAC1 component (1):
CHC_T00001055001

RNA processing > RNA splicing > spliceosome-associated non-snRNP MOS4-associated complex (MAC) > core components > PRL1/MAC2 component (1):
CHC_T00000378001

Identifier: 16.4.5.1
Parent bin: RNA processing > RNA splicing > spliceosome-associated non-snRNP MOS4-associated complex (MAC)
Child terms with annotated genes: RNA processing > RNA splicing > spliceosome-associated non-snRNP MOS4-associated complex (MAC) > core components > CDC5/MAC1 component (1); RNA processing > RNA splicing > spliceosome-associated non-snRNP MOS4-associated complex (MAC) > core components > PRL1/MAC2 component (1)
